Prephenate biosynthesis in Citrobacter arsenatis

Class: Metabolic intermediate biosynthesis. Proteins placed by automatic annotation (unreviewed entries).

Sub-pathway: prephenate from chorismate
Step 1 of 1: chorismate mutase (EC 5.4.99.5); prephenate dehydrogenase (EC 1.3.1.12). Genes: tyrA (E1B03_19995, A0A4V1AAJ7)
  chorismate = prephenate [RHEA:13897]
  prephenate + NAD(+) = 3-(4-hydroxyphenyl)pyruvate + CO2 + NADH [RHEA:13869]
Step 1 of 1: chorismate mutase (EC 5.4.99.5); prephenate dehydratase (EC 4.2.1.51). Genes: pheA (E1B03_19990, A0A4P6WM94)
  chorismate = prephenate [RHEA:13897]
  prephenate + H(+) = 3-phenylpyruvate + CO2 + H2O [RHEA:21648]
